RBM42
Organism: Homo sapiens
Evidence: text mining, prediction, high-throughput screens or automatic expansion of pathway diagrams; not curated as such by hand
Identifier: Q9BTD8
Protein name: RNA-binding protein 42

Text-mined or predicted regulation:
- E2F4 (Transcription factor E2F4) regulates transcription of RBM42 [HTRIdb, PAZAR, DoRothEA confidence D; PMID 17531812]
- Transcription factors without a cited paper, each regulates transcription of RBM42: ATF3, JUND, NR3C1, SP1 [ENCODE-proximal]; CEBPZ, IRF3 [ReMap, DoRothEA confidence D]; ETS1, FOS, HNF4A, ZNF263 [PAZAR, DoRothEA confidence D]; STAT1 [HOCOMOCO, PAZAR, DoRothEA confidence C]